Tetrahydrofolate interconversion in Paenibacillus anaericanus

Class: One-carbon metabolism. Proteins placed by automatic annotation (unreviewed entries).

Member: glycine hydroxymethyltransferase (EC 2.1.2.1). Genes: glyA (EJP82_22660, A0A433Y1U7)
  (6R)-5,10-methylene-5,6,7,8-tetrahydrofolate + glycine + H2O = (6S)-5,6,7,8-tetrahydrofolate + L-serine [RHEA:15481]
Member: formate--tetrahydrofolate ligase (EC 6.3.4.3). Genes: fhs (EJP82_27370, A0A3S1E5K8)
  (6S)-5,6,7,8-tetrahydrofolate + formate + ATP = (6R)-10-formyltetrahydrofolate + ADP + phosphate [RHEA:20221]
Member: methylenetetrahydrofolate dehydrogenase (NADP(+)) (EC 1.5.1.5); methenyltetrahydrofolate cyclohydrolase (EC 3.5.4.9). Genes: folD (EJP82_05090, A0A433YD22)
  (6R)-5,10-methylene-5,6,7,8-tetrahydrofolate + NADP(+) = (6R)-5,10-methenyltetrahydrofolate + NADPH [RHEA:22812]
  (6R)-5,10-methenyltetrahydrofolate + H2O = (6R)-10-formyltetrahydrofolate + H(+) [RHEA:23700]
Other members. Genes: EJP82_05540 (A0A433YDA3)
